Heme biosynthesis in Rufibacter tibetensis 1351

Genome GCF_001310085.1 (Bacteroidota); 13 of 14 orthologous groups present.

- GlnS, Glutamyl-tRNA synthetase (COG0008; EC 6.1.1.17): DC20_RS08240 (WP_062543390.1, 511 aa)
  tRNA(Glu) + L-glutamate + ATP = L-glutamyl-tRNA(Glu) + AMP + diphosphate
- HemA, Glutamyl-tRNA reductase (COG0373; EC 1.2.1.70): DC20_RS07540 (WP_062543264.1, 424 aa)
  (S)-4-amino-5-oxopentanoate + tRNA(Glu) + NADP(+) = L-glutamyl-tRNA(Glu) + NADPH + H(+)
- HemL, Glutamate-1-semialdehyde aminotransferase (COG0001; EC 5.4.3.8): DC20_RS16565 (WP_062544847.1, 432 aa)
  (S)-4-amino-5-oxopentanoate = 5-aminolevulinate
- HemB, Delta-aminolevulinic acid dehydratase (porphobilinogen synthase) (COG0113; EC 4.2.1.24): DC20_RS06245 (WP_062543039.1, 326 aa)
  2 5-aminolevulinate = porphobilinogen + 2 H2O + H(+)
- HemC, Porphobilinogen deaminase (COG0181; EC 2.5.1.61): DC20_RS12825 (WP_062544191.1, 314 aa)
  4 porphobilinogen + H2O = hydroxymethylbilane + 4 NH4(+)
- HemD, Uroporphyrinogen-III synthase (COG1587; EC 4.2.1.75): DC20_RS09640 (WP_062543643.1, 263 aa)
  hydroxymethylbilane = uroporphyrinogen III + H2O
- HemE, Uroporphyrinogen-III decarboxylase (COG0407; EC 4.1.1.37): DC20_RS13605 (WP_062544335.1, 343 aa)
  uroporphyrinogen III + 4 H(+) = coproporphyrinogen III + 4 CO2
- HemF, Coproporphyrinogen III oxidase, oxygen-dependent (COG0408; EC 1.3.3.3): DC20_RS18305 (WP_062545152.1, 298 aa)
  coproporphyrinogen III + O2 + 2 H(+) = protoporphyrinogen IX + 2 CO2 + 2 H2O
- HemN, Coproporphyrinogen III oxidase, SAM-dependent (COG0635; EC 1.3.98.3): DC20_RS09400 (WP_062543599.1, 379 aa)
  coproporphyrinogen III + 2 S-adenosyl-L-methionine = protoporphyrinogen IX + 2 5'-deoxyadenosine + 2 L-methionine + 2 CO2
- HemY, Protoporphyrinogen IX oxidase (COG1232; EC 1.3.3.4): DC20_RS01665 (WP_062542238.1, 446 aa), DC20_RS13135 (WP_062544247.1, 527 aa)
  protoporphyrinogen IX + 3 O2 = protoporphyrin IX + 3 H2O2
- HemJ, Protoporphyrinogen oxidase HemJ (COG1981; EC 1.3.99.-): DC20_RS06270 (WP_062543044.1, 175 aa)
- HemH, Protoheme ferro-lyase (ferrochelatase) (COG0276; EC 4.99.1.1): DC20_RS10045 (WP_062543715.1, 342 aa)
- CysG2, Siroheme synthase (precorrin-2 oxidase/ferrochelatase domain) (COG1648; EC 1.3.1.76): DC20_RS23640 (WP_062542757.1, 501 aa)
  precorrin-2 + NAD(+) = sirohydrochlorin + NADH + 2 H(+)
Not found in this genome: FldA (COG0716)
